A KEGG organism pathway
Organism: Vibrio tapetis subsp. tapetis (Prokaryotes > Bacteria > other Gammaproteobacteria > Vibrio)
Derived from the reference map by orthology, which does not show that the pathway is active here.

## Reaction sequence 1 (genes listed for only part of it)
(1) Pyruvate => (R)-2-Methylmalate. Reaction R07399. No gene is listed for this step.
(2) (R)-2-Methylmalate <=> 2-Methylmaleate. (R)-2-Methylmalate <=> 2-Methylmaleate + H2O (R03896, EC 4.2.1.35). Catalysed by 3-isopropylmalate/(R)-2-methylmalate dehydratase large subunit: leuC (A0140); 3-isopropylmalate/(R)-2-methylmalate dehydratase small subunit: leuD (A0139).
(3) 2-Methylmaleate <=> D-erythro-3-Methylmalate. 2-Methylmaleate + H2O <=> D-erythro-3-Methylmalate (R03898, EC 4.2.1.35). Catalysed by 3-isopropylmalate/(R)-2-methylmalate dehydratase large subunit: leuC; 3-isopropylmalate/(R)-2-methylmalate dehydratase small subunit: leuD.
(4) D-erythro-3-Methylmalate <=> 2-Oxobutanoate. 2-Oxobutanoate + CO2 + NADH + H+ <=> D-erythro-3-Methylmalate + NAD+ (R00994, EC 1.1.1.85). Catalysed by 3-isopropylmalate dehydrogenase: leuB (A0141).

## Further reactions
Pyruvate => (S)-2-Acetolactate. (S)-2-Acetolactate + CO2 <=> 2 Pyruvate (R00226, EC 2.2.1.6). Catalysed by acetolactate synthase I/II/III large subunit: ilvG (A3291), ilvI (A0148); acetolactate synthase I/III small subunit: ilvH (A0149); acetolactate synthase II small subunit: ilvM (A3290).
Itaconate <=> Itaconyl-CoA. ATP + Itaconate + CoA <=> ADP + Orthophosphate + Itaconyl-CoA (R02404, EC 6.2.1.5). Catalysed by succinyl-CoA synthetase alpha subunit: sucD (A1264); succinyl-CoA synthetase beta subunit: sucC (A1265).

Name of this pathway: C5-Branched dibasic acid metabolism - Vibrio tapetis subsp. tapetis
KEGG pathway vta00660
Class: Metabolism > Carbohydrate metabolism
